Pathway: mTOR signaling pathway - Zonotrichia albicollis (white-throated sparrow)
KEGG pathway zab04150
Organism: Zonotrichia albicollis (white-throated sparrow) (Eukaryotes > Animals > Birds > Passeriformes)
The steps and any description are KEGG's general ones. This genome's genes are matched to them by orthology.
Class: Environmental Information Processing > Signal transduction

The mammalian (mechanistic) target of rapamycin (mTOR) is a highly conserved serine/threonine protein kinase, which exists in two complexes termed mTOR complex 1 (mTORC1) and 2 (mTORC2). mTORC1 contains mTOR, Raptor, PRAS40, Deptor, mLST8, Tel2 and Tti1. mTORC1 is activated by the presence of growth factors, amino acids, energy status, stress and oxygen levels to regulate several biological processes, including lipid metabolism, autophagy, protein synthesis and ribosome biogenesis. On the other hand, mTORC2, which consists of mTOR, mSin1, Rictor, Protor, Deptor, mLST8, Tel2 and Tti1, responds to growth factors and controls cytoskeletal organization, metabolism and survival.

## Interactions and regulation (reference wiring, genes placed by orthology)
- L-Leucine inhibits SESN2.
- SESN2 inhibits MIOS group (MIOS, SEH1L, WDR24, WDR59, SEC13).
- MIOS group inhibits DEPDC5/NPRL2/NPRL3.
- DEPDC5/NPRL2/NPRL3 inhibits 102070034 [RRAGA_B]/102070214 [RRAGA_B].
- 102070034 [RRAGA_B]/102070214 [RRAGA_B] binds RRAGC.
- AMP activates PRKAA2/PRKAA1.
- PRKAA2/PRKAA1 activates the complex of TSC1/TSC2 + TBC1D7 by phosphorylation.
- PRKAA2/PRKAA1 inhibits MTOR by phosphorylation.
- The complex of TSC1/TSC2 + TBC1D7 inhibits RHEB.
- RHEB activates MTOR.
- MTOR binds MLST8, TELO2, RPTOR and TTI1.
- MTOR activates CLIP1, GRB10, LPIN1/LPIN3/LPIN2 and RPS6KB2/RPS6KB1 by phosphorylation.
- MTOR inhibits ULK1/ULK2 and EIF4EBP1 by phosphorylation.
- TELO2 binds TTI1.
- EIF4EBP1 inhibits EIF4E2/EIF4E1B/EIF4E.
- RPS6KB2/RPS6KB1 activates EIF4B and RPS6 by phosphorylation.
- The complex of STK11 + STRADA/STRADB + CAB39/CAB39L activates PRKAA2/PRKAA1 by phosphorylation.
- SLC38A9 activates LAMTOR1 group (LAMTOR1, LAMTOR2, LAMTOR3, LAMTOR5, 102073710 [LAMTOR1]).
- LAMTOR1 group activates the complex of 102070034 [RRAGA_B]/102070214 [RRAGA_B] + RRAGC.
- The complex of 102070034 [RRAGA_B]/102070214 [RRAGA_B] + RRAGC activates MTOR.
- ATP6V1A group (ATP6V1A, ATP6V1B2, ATP6V1C1, ATP6V1C2, ATP6V1D, ATP6V1E1, ATP6V1G1, ATP6V1G3, ATP6V1H, 106630574 [ATPeV1B]) activates LAMTOR1 group.
- FNIP1/FNIP2 binds FLCN.
- The complex of FLCN + FNIP1/FNIP2 activates the complex of 102070034 [RRAGA_B]/102070214 [RRAGA_B] + RRAGC.
- SKP2 inhibits 102070034 [RRAGA_B]/102070214 [RRAGA_B] by ubiquitination.
- RNF152 inhibits 102070034 [RRAGA_B]/102070214 [RRAGA_B] by ubiquitination.
- WNT1 group (WNT1, WNT2, WNT2B, WNT3A, WNT3, WNT4, WNT5A, WNT5B, WNT6, WNT7B, WNT7A, WNT8B, WNT8A, WNT9B, WNT9A, WNT10A, WNT11, WNT16, 102067264 [WNT11]) activates the complex of FZD1 group (FZD1, FZD7, FZD2, FZD3, FZD4, FZD5, FZD6, FZD10, FZD9) + LRP6/LRP5.
- The complex of FZD1 group + LRP6/LRP5 activates DVL1/DVL3.
- DVL1/DVL3 inhibits GSK3B.
- GSK3B activates the complex of TSC1/TSC2 + TBC1D7 by phosphorylation.
- FZD1 group binds LRP6/LRP5.
- TNFRSF1A activates IKBKB.
- IKBKB inhibits the complex of TSC1/TSC2 + TBC1D7 by phosphorylation.
- DEPTOR/102072071 [DEPTOR] inhibits MTOR.
- PTEN inhibits Phosphatidylinositol-3,4,5-trisphosphate by phosphorylation.
- Phosphatidylinositol-3,4,5-trisphosphate activates PDPK1.
- PDPK1 activates AKT1/AKT3 by phosphorylation.
- AKT1/AKT3 activates CHUK.
- AKT1/AKT3 inhibits the complex of TSC1/TSC2 + TBC1D7 by phosphorylation.
- CHUK activates MTOR by phosphorylation.
- MTOR binds RICTOR.
- MTOR activates RHOA, PRKCA/PRKCB and SGK1 by phosphorylation.
- RICTOR binds MAPKAP1 and PRR5/PRR5L.
- IGF1/INS activates IGF1R/INSR.
- IGF1R/INSR activates GRB2 and IRS1.
- GRB2 activates SOS1/SOS2.
- SOS1/SOS2 activates HRAS/KRAS/NRAS.
- HRAS/KRAS/NRAS activates BRAF/RAF1.
- BRAF/RAF1 activates MAP2K1/MAP2K2 by phosphorylation.
- MAP2K1/MAP2K2 activates MAPK1 by phosphorylation.
- MAPK1 activates RPS6KA6 group (RPS6KA6, RPS6KA1, RPS6KA3, RPS6KA2) by phosphorylation.
- MAPK1 inhibits the complex of TSC1/TSC2 + TBC1D7 by phosphorylation.
- RPS6KA6 group inhibits the complex of TSC1/TSC2 + TBC1D7 by phosphorylation.
- IRS1 activates PIK3CB group (PIK3CB, PIK3CA, PIK3CD, PIK3R2, PIK3R1, PIK3R3) by phosphorylation.
- PIK3CB group activates Phosphatidylinositol-3,4,5-trisphosphate.
- PIK3CB group activates MTOR by phosphorylation.
- GRB10 inhibits IGF1R/INSR.
- RPS6KB2/RPS6KB1 inhibits IRS1 by phosphorylation.

## Genes
- WNT7B (102060494): protein Wnt-7b isoform X1 [K00572]
- PIK3R2 (102060529): phosphatidylinositol 3-kinase regulatory subunit beta [K02649]
- DEPDC5 (102061006): GATOR complex protein DEPDC5 [K20404]
- RPS6 (102061107): 40S ribosomal protein S6 [K02991]
- RNF152 (102061131): E3 ubiquitin-protein ligase RNF152 [K15705; EC 2.3.2.27]
- LRP6 (102061195): low-density lipoprotein receptor-related protein 6 isoform X1 [K03068]
- LAMTOR2 (102061300): ragulator complex protein LAMTOR2 [K20398]
- FNIP1 (102061374): folliculin-interacting protein 1 isoform X1 [K20400]
- MAP2K1 (102061434): dual specificity mitogen-activated protein kinase kinase 1 [K04368; EC 2.7.12.2]
- WNT5A (102061441): protein Wnt-5a [K00444]
- RPS6KA6 (102062175): ribosomal protein S6 kinase alpha-6 [K04373; EC 2.7.11.1]
- SLC7A5 (102062190): large neutral amino acids transporter small subunit 1 [K13780]
- NPRL3 (102062315): GATOR complex protein NPRL3 [K20406]
- TSC2 (102062324): tuberin isoform X1 [K07207]
- KRAS (102062345): GTPase KRas [K07827]
- SEC13 (102062431): protein SEC13 homolog [K14004]
- LAMTOR3 (102062471): ragulator complex protein LAMTOR3 [K04370]
- MTOR (102062491): serine/threonine-protein kinase mTOR [K07203; EC 2.7.11.1]
- DVL1 (102062558): segment polarity protein dishevelled homolog DVL-1 [K02353]
- RHOA (102063234): transforming protein RhoA [K04513]
- RPS6KB2 (102063274): ribosomal protein S6 kinase beta-2 [K04688; EC 2.7.11.1]
- LPIN1 (102063551): phosphatidate phosphatase LPIN1 isoform X1 [K15728; EC 3.1.3.4]
- WDR24 (102063568): GATOR complex protein WDR24 [K20408]
- LPIN3 (102063601): phosphatidate phosphatase LPIN3 [K15728; EC 3.1.3.4]
- PRR5 (102063611): proline-rich protein 5 [K20411]
- IGF1 (102063644): insulin-like growth factor I [K05459]
- PRKAA2 (102063815): 5'-AMP-activated protein kinase catalytic subunit alpha-2 [K07198; EC 2.7.11.31]
- NRAS (102063862): GTPase NRas [K07828]
- ATP6V1A (102063891): V-type proton ATPase catalytic subunit A [K02145; EC 7.1.2.2]
- SKP2 (102063901): S-phase kinase-associated protein 2 [K03875]
- WNT8B (102063935): protein Wnt-8b [K00714]
- RRAGC (102064025): ras-related GTP-binding protein C [K16186]
- CAB39 (102064128): calcium-binding protein 39 [K08272]
- CLIP1 (102064256): CAP-Gly domain-containing linker protein 1 [K10421]
- WNT16 (102064289): protein Wnt-16 [K01558]
- RPS6KB1 (102064437): ribosomal protein S6 kinase beta-1 [K04688; EC 2.7.11.1]
- SOS1 (102064587): son of sevenless homolog 1 [K03099]
- FZD10 (102064645): frizzled-10 [K02842]
- PTEN (102064718): phosphatidylinositol 3,4,5-trisphosphate 3-phosphatase and dual-specificity protein phosphatase PTEN [K01110; EC 3.1.3.16, 3.1.3.48, 3.1.3.67]
- MAP2K2 (102064782): dual specificity mitogen-activated protein kinase kinase 2 [K04369; EC 2.7.12.2]
- PIK3CB (102064934): phosphatidylinositol 4,5-bisphosphate 3-kinase catalytic subunit beta isoform [K00922; EC 2.7.1.153]
- WNT2 (102064975): protein Wnt-2 [K00182]
- PRKCB (102065127): protein kinase C beta type [K19662; EC 2.7.11.13]
- CASTOR2 (102065234): cytosolic arginine sensor for mTORC1 subunit 2 isoform X3 [K23081]
- FZD9 (102065243): frizzled-9 [K02842]
- WNT10A (102065340): protein Wnt-10a [K01357]
- TNFRSF1A (102065462): tumor necrosis factor receptor superfamily member 1A [K03158]
- WNT6 (102065522): protein Wnt-6 isoform X1 [K00445]
- FZD3 (102065733): frizzled-3 [K02329]
- SOS2 (102065734): son of sevenless homolog 2 [K03099]
- FZD6 (102065738): frizzled-6 isoform X1 [K02376]
- PRR5L (102065740): proline-rich protein 5-like [K20411]
- WNT2B (102065801): protein Wnt-2b [K00182]
- WNT4 (102065852): protein Wnt-4 isoform X3 [K00408]
- LAMTOR5 (102065858): ragulator complex protein LAMTOR5 [K16344]
- ATP6V1C1 (102065926): V-type proton ATPase subunit C 1 [K02148]
- GSK3B (102066010): glycogen synthase kinase-3 beta [K03083; EC 2.7.11.26]
- DEPTOR (102066054): DEP domain-containing mTOR-interacting protein [K20402]
- DVL3 (102066068): segment polarity protein dishevelled homolog DVL-3 isoform X3 [K02353]
- IGF1R (102066292): insulin-like growth factor 1 receptor [K05087; EC 2.7.10.1]
- ATP6V1G1 (102066398): V-type proton ATPase subunit G 1 [K02152]
- RICTOR (102066491): rapamycin-insensitive companion of mTOR isoform X1 [K08267]
- MAPK1 (102066965): mitogen-activated protein kinase 1 [K04371; EC 2.7.11.24]
- WNT8A (102067064): protein Wnt-8a [K00714]
- FZD5 (102067065): frizzled-5 [K02375]
- CAB39L (102067121): calcium-binding protein 39-like [K08272]
- 102067264: protein Wnt-11b [K01384]
- IRS1 (102067323): insulin receptor substrate 1 [K16172]
- WNT11 (102067785): protein Wnt-11 isoform X2 [K01384]
- PRKAA1 (102067793): 5'-AMP-activated protein kinase catalytic subunit alpha-1 [K07198; EC 2.7.11.31]
- RPS6KA1 (102067821): ribosomal protein S6 kinase alpha-1 [K04373; EC 2.7.11.1]
- SLC38A9 (102067917): sodium-coupled neutral amino acid transporter 9 isoform X1 [K14995]
- ATP6V1E1 (102067946): V-type proton ATPase subunit E 1 [K02150]
- RPTOR (102068111): regulatory-associated protein of mTOR [K07204]
- EIF4E2 (102068135): eukaryotic translation initiation factor 4E type 2 isoform X1 [K03259]
- SEH1L (102068144): nucleoporin SEH1 isoform X1 [K14299]
- RAF1 (102068297): RAF proto-oncogene serine/threonine-protein kinase [K04366; EC 2.7.11.1]
- RHEB (102068369): GTP-binding protein Rheb [K07208]
- PRKCA (102068394): protein kinase C alpha type [K02677; EC 2.7.11.13]
- TTI1 (102068398): TELO2-interacting protein 1 homolog [K20403]
- ATP6V1H (102068492): V-type proton ATPase subunit H [K02144]
- ATP6V1G3 (102068807): V-type proton ATPase subunit G 3 [K02152]
- GRB10 (102068869): growth factor receptor-bound protein 10 [K20064]
- PIK3CA (102069576): phosphatidylinositol 4,5-bisphosphate 3-kinase catalytic subunit alpha isoform [K00922; EC 2.7.1.153]
- WNT1 (102069614): proto-oncogene Wnt-1 [K03209]
- TSC1 (102069656): hamartin isoform X1 [K07206]
- INSR (102069793): insulin receptor [K04527; EC 2.7.10.1]
- 102070034: ras-related GTP-binding protein A [K16185]
- 102070214: ras-related GTP-binding protein A [K16185]
- RPS6KA3 (102070414): ribosomal protein S6 kinase alpha-3 isoform X1 [K04373; EC 2.7.11.1]
- PIK3R1 (102070553): phosphatidylinositol 3-kinase regulatory subunit alpha isoform X1 [K02649]
- HRAS (102070663): GTPase HRas [K02833]
- FZD1 (102070688): frizzled-1 [K02432]
- FLCN (102070712): folliculin [K09594]
- WNT5B (102070934): protein Wnt-5b [K00444]
- AKT1 (102070994): RAC-alpha serine/threonine-protein kinase [K04456; EC 2.7.11.1]
- AKT3 (102071413): RAC-gamma serine/threonine-protein kinase isoform X1 [K04456; EC 2.7.11.1]
- MLST8 (102071502): target of rapamycin complex subunit LST8 [K08266]
- EIF4E1B (102071523): eukaryotic translation initiation factor 4E type 1B [K03259]
- LAMTOR1 (102071589): ragulator complex protein LAMTOR1 [K20397]
- FZD7 (102071639): frizzled-7 [K02432]
- RPS6KA2 (102071765): ribosomal protein S6 kinase alpha-2 isoform X2 [K04373; EC 2.7.11.1]
- LRP5 (102071962): low-density lipoprotein receptor-related protein 5 [K03068]
- NPRL2 (102072002): GATOR complex protein NPRL2 [K20405]
- 102072071: DEP domain-containing mTOR-interacting protein isoform X2 [K20402]
- PIK3R3 (102072114): phosphatidylinositol 3-kinase regulatory subunit gamma [K02649]
- EIF4E (102072122): eukaryotic translation initiation factor 4E [K03259]
- STK11 (102072162): serine/threonine-protein kinase STK11 [K07298; EC 2.7.11.1]
- WDR59 (102072197): GATOR complex protein WDR59 isoform X1 [K20409]
- BRAF (102072406): serine/threonine-protein kinase B-raf [K04365; EC 2.7.11.1]
- MIOS (102072576): GATOR complex protein MIOS [K20407]
- STRADB (102072705): STE20-related kinase adapter protein beta isoform X1 [K17532]
- INS (102072773): insulin [K04526]
- FNIP2 (102072942): folliculin-interacting protein 2 isoform X1 [K20401]
- TELO2 (102073031): telomere length regulation protein TEL2 homolog isoform X1 [K11137]
- ATP6V1B2 (102073501): V-type proton ATPase subunit B, brain isoform [K02147]
- IKBKB (102073615): inhibitor of nuclear factor kappa-B kinase subunit beta [K07209; EC 2.7.11.10]
- ULK1 (102073647): serine/threonine-protein kinase ULK1 isoform X1 [K21357; EC 2.7.11.1]
- 102073710: ragulator complex protein LAMTOR1-like [K20397]
- FZD2 (102073786): frizzled-2 [K02235]
- ULK2 (102073901): serine/threonine-protein kinase ULK2 [K08269; EC 2.7.11.1]
- WNT3A (102074012): protein Wnt-3a [K00312]
- WNT9B (102074077): protein Wnt-9b [K01064]
- ATP6V1D (102074137): V-type proton ATPase subunit D [K02149]
- WNT9A (102074180): protein Wnt-9a [K01064]
- WNT3 (102074256): proto-oncogene Wnt-3 [K00312]
- MAPKAP1 (102074303): target of rapamycin complex 2 subunit MAPKAP1 isoform X1 [K20410]
- CHUK (102074629): inhibitor of nuclear factor kappa-B kinase subunit alpha [K04467; EC 2.7.11.10]
- LPIN2 (102074648): phosphatidate phosphatase LPIN2 [K15728; EC 3.1.3.4]
- WNT7A (102074744): protein Wnt-7a [K00572]
- FZD4 (102074824): frizzled-4 [K02354]
- TBC1D7 (102074874): TBC1 domain family member 7 [K20396]
- SESN2 (102074914): sestrin-2 isoform X1 [K20394]
- STRADA (102074984): STE20-related kinase adapter protein alpha isoform X1 [K08271]
- SGK1 (102075037): serine/threonine-protein kinase Sgk1 isoform X1 [K13302; EC 2.7.11.1]
- GRB2 (102075088): growth factor receptor-bound protein 2 [K04364]
- PIK3CD (102075147): phosphatidylinositol 4,5-bisphosphate 3-kinase catalytic subunit delta isoform isoform X2 [K00922; EC 2.7.1.153]
- PDPK1 (102075317): 3-phosphoinositide-dependent protein kinase 1 isoform X1 [K06276; EC 2.7.11.1]
- ATP6V1C2 (102075354): V-type proton ATPase subunit C 2 [K02148]
- EIF4B (102075440): eukaryotic translation initiation factor 4B isoform X3 [K03258]
- 106630574: V-type proton ATPase subunit B-like [K02147]
- EIF4EBP1 (113460492): eukaryotic translation initiation factor 4E-binding protein 1 [K07205]

## Compounds on the reference map, across all species
AMP; L-Arginine; L-Leucine; Phosphatidylinositol-3,4,5-trisphosphate

## Related pathways
- Glycerolipid metabolism; MAPK signaling pathway; Autophagy - animal; Regulation of actin cytoskeleton; Insulin signaling pathway
